One subsystem of EMBL GEMs Tindallia californiensis APO, a genome-scale metabolic model of Tindallia californiensis APO: 3 reactions and 2 genes.
The model file names no subsystems; reactions are grouped by the subsystem or pathway that their identifiers have in BiGG, VMH, KEGG or MetaCyc, so a group may be only a fragment of its pathway.

1. L-2,3,4,5-tetrahydrodipicolinate N2-acetyltransferase, EC 2.3.1.89
   Acetyl-CoA + H2O + 2,3,4,5-Tetrahydrodipicolinate -> CoA + N-Acetyl-L-2-amino-6-oxopimelate  (cytosol)
   Genes: WP_093309892.1

2. E N-acetyl-L,L-diaminopimelate aminotransferase, EC 2.6.1.-
   L-Glutamate + N-Acetyl-L-2-amino-6-oxopimelate <-> 2-Oxoglutarate + N6-Acetyl-LL-2,6-diaminoheptanedioate  (cytosol)
   Genes: WP_093309908.1

3. N-acetyl-L,L-diaminopimelate deacetylase, EC 3.5.1.47
   H2O + N6-Acetyl-LL-2,6-diaminoheptanedioate <-> LL-2,6-Diaminoheptanedioate + Acetate  (cytosol)

Subsystem: Lysine biosynthesis